Pyridoxine 5'-phosphate biosynthesis in Marinobacter lipolyticus SM19

Class: Cofactor biosynthesis. Proteins placed by automatic annotation (unreviewed entries).

Sub-pathway: pyridoxine 5'-phosphate from D-erythrose 4-phosphate
Step 2 of 5: 4-phosphoerythronate dehydrogenase (EC 1.1.1.290). Genes: pdxB (MARLIPOL_08879, R8B2P1)
  4-phospho-D-erythronate + NAD(+) = (R)-3-hydroxy-2-oxo-4-phosphooxybutanoate + NADH + H(+) [RHEA:18829]
Step 3 of 5: phosphoserine transaminase (EC 2.6.1.52). Genes: serC (MARLIPOL_16179, R8AX59)
  4-(phosphooxy)-L-threonine + 2-oxoglutarate = (R)-3-hydroxy-2-oxo-4-phosphooxybutanoate + L-glutamate [RHEA:16573]
  O-phospho-L-serine + 2-oxoglutarate = 3-phosphooxypyruvate + L-glutamate [RHEA:14329]
Step 4 of 5: 4-hydroxythreonine-4-phosphate dehydrogenase (EC 1.1.1.262). Genes: pdxA (MARLIPOL_05255, R8B482)
  4-(phosphooxy)-L-threonine + NAD(+) = 3-amino-2-oxopropyl phosphate + CO2 + NADH [RHEA:32275]
Step 5 of 5: pyridoxine 5'-phosphate synthase (EC 2.6.99.2). Genes: pdxJ (MARLIPOL_13429, R8AYM3)
  3-amino-2-oxopropyl phosphate + 1-deoxy-D-xylulose 5-phosphate = pyridoxine 5'-phosphate + phosphate + 2 H2O + H(+) [RHEA:15265]
